Protein modification > lipidation > glycophosphatidylinositol (GPI) anchor addition > GPI pre-assembly > phosphoethanolamine transferase-II (PIG-F)
Sequoiadendron giganteum, MapMan bin assignment (PLAZA 5.0)

Identifier: 18.3.4.1.7
Parent bin: Protein modification > lipidation > glycophosphatidylinositol (GPI) anchor addition > GPI pre-assembly

Genes assigned to this bin (1):
- SEGI_14369
